One subsystem of phaeogem Aureococcus anophagefferens, a genome-scale metabolic model of Aureococcus anophagefferens: 4 reactions and 8 genes.

- UDP-N-acetyl-α-D-glucosamine + Man5(GlcNAc)2-[protein] (isomer 5A1,2) => H+ + Man5(GlcNAc)3-[protein] + UDP in the cytosol. 2.4.1.101-RXN, encoded by (EGB04867) or (EGB04621).
- UDP-N-acetyl-α-D-glucosamine + Man3(GlcNAc)4-[protein] => a {β-D-GlcNAc-(1→2)-α-D-Man-(1→3)-[β-D-GlcNAc-(1→2)-α-D-Man-(1→6)]-[β-D-GlcNAc-(1→4)]-β-D-Man-(1→4)-β-D-GlcNAc-(1→4)-β-D-GlcNAc}-N-Asn-[protein] + UDP + H+ in the cytosol. 2.4.1.144-RXN, encoded by EGB12886.
- UDP-N-acetyl-α-D-glucosamine + Man3(GlcNAc)4-[protein] => a {β-D-GlcNAc-(1→2)-[β-D-GlcNAc-(1→4)]-α-D-Man-(1→3)-[β-D-GlcNAc-(1→2)-α-D-Man-(1→6)]-β-D-Man-(1→4)-β-D-GlcNAc-(1→4)-β-D-GlcNAc}-N-Asn-[protein] + UDP + H+ in the cytosol. GnTIV, encoded by (EGB09817) or (EGB03677) or (EGB09488) or (EGB12335).
- 4 UDP-α-D-galactose + a {β-D-GlcNAc-(1→2)-[β-D-GlcNAc-(1→4)]-α-D-Man-(1→3)-[β-D-GlcNAc-(1→2)-[β-D-GlcNAc-(1→6)]-α-D-Man-(1→6)]-β-D-Man-(1→4)-β-D-GlcNAc-(1→4)-β-D-GlcNAc}-N-Asn-[protein] => a {β-D-Gal-(1→4)-β-D-GlcNAc-(1→2)-[β-D-Gal-(1→4)-β-D-GlcNAc-(1→4)]-α-D-Man-(1→3)-[β-D-Gal-(1→4)-β-D-GlcNAc-(1→2)-[β-D-Gal-(1→4)-β-D-GlcNAc-(1→6)]-α-D-Man-(1→6)]-β-D-Man-(1→4)-β-D-GlcNAc-(1→4)-β-D-GlcNAc}-N-Asn-[protein] + 4 UDP + 4 H+ in the cytosol. RXN-19001, encoded by EGB03275.

Genes: EGB04867, EGB04621, EGB12886, EGB09817, EGB03677, EGB09488, EGB12335, EGB03275

Subsystem: complex N-linked glycan biosynthesis (vertebrates)